# Human T-cell leukemia virus 1 infection - Petaurus breviceps papuanus (sugar glider)
KEGG pathway pbrv05166
Organism: Petaurus breviceps papuanus (sugar glider) (Eukaryotes > Animals > Mammals > other Metatheria)
Genes are placed on KEGG's reference pathway by orthology. The organism may not use every step.
Class: Human Diseases > Infectious disease: viral

Human T-cell leukemia virus type 1 (HTLV-1) is a pathogenic retrovirus that is associated with adult T-cell leukemia/lymphoma (ATL). It is also strongly implicated in non-neoplastic chronic inflammatory diseases such as HTLV-1-associated myelopathy/tropical spastic paraparesis (HAM/TSP). Expression of Tax, a viral regulatory protein is critical to the pathogenesis. Tax is a transcriptional co-factor that interfere several signaling pathways related to anti-apoptosis or cell proliferation. The modulation of the signaling by Tax involve its binding to transcription factors like CREB/ATF, NF-kappa B, and SRF.

## Interactions and regulation (reference wiring, genes placed by orthology)
Key: -> activation, -| inhibition, => induced expression, =| repressed expression, --- binding, -+- dissociation, ..> indirect effect, -/- lost interaction, ... state change.
MYC => CCND2
ITGAL/ITGB2 --- ICAM1
ICAM1 -> NRAS
NRAS -> MAP2K1/MAP2K2
MAP2K1/MAP2K2 -> MAPK3/MAPK1
ICAM1 --- ITGAL/ITGB2
138164823 [CALR]/138165196 [CALR] -> Calcium cation (indirect effect)
Calcium cation -> PPP3CB group (PPP3CB, PPP3CC, PPP3CA, PPP3R1)
PPP3CB group -> NFATC1 group (NFATC1, NFATC2, NFATC3, NFATC4) (dephosphorylation)
NFATC1 group => IL2
CANX -> Calcium cation (indirect effect)
IL2RB/IL2RG -> JAK3/138164896 [JAK1]/138165128 [JAK1]
JAK3/138164896 [JAK1]/138165128 [JAK1] -> 138145963 [STAT5A]/138145964 [STAT5B] (phosphorylation)
138145963 [STAT5A]/138145964 [STAT5B] => IL2
B2M/138165951 [B2M] --- 138144764 [MHC1] group (138144764 [MHC1], 138146098 [MHC1], 138150038 [MHC1], 138174635 [MHC1])
FDPS -> NRAS (indirect effect)
138160779 [CDKN2B] -| the complex of CDK4 + CCND1/CCND2/CCND3
the complex of CDK4 + CCND1/CCND2/CCND3 phosphorylates RB1
RB1 -+- E2F1/E2F2/E2F3
MAD1L1 -> the complex of BUB1B + MAD2L1 + BUB3
ANAPC1 group (ANAPC1, ANAPC2, CDC27, ANAPC4, ANAPC5, CDC16, ANAPC7, CDC23, ANAPC10, ANAPC11, CDC26, ANAPC13, ANAPC15, ANAPC16) -| PTTG1/138165095 [PTTG]; CCNB2 (ubiquitination)
PTTG1/138165095 [PTTG] -| ESPL1
ATM/ATR -> CHEK1/CHEK2/138162614 [CHEK1] (phosphorylation)
CHEK1/CHEK2/138162614 [CHEK1] -> TP53 (phosphorylation)
TP53 => CDKN1A
CDKN1A -| the complex of CCNA1 group (CCNA1, CCNA2, CCNE1, CCNE2) + CDK2
the complex of CCNA1 group + CDK2 phosphorylates RB1
TNF -> TNFRSF1A
TNFRSF1A -> MAP3K1; MAP3K3 (indirect effect)
MAP3K3 -> the complex of IKBKB + IKBKG + CHUK (phosphorylation)
the complex of IKBKB + IKBKG + CHUK phosphorylates NFKBIA
NFKBIA -+- NFKB1/RELA
NFKB1/RELA => IL2; IL2RA; IL15; IL15RA; IL6; CSF2; LTA; BCL2L1; XIAP
MAP3K1 -> MAP2K4 (phosphorylation)
MAP2K4 -> MAPK8/MAPK9/MAPK10 (phosphorylation)
IL1R2/138171194 [IL1R1] -> MAP3K3 (indirect effect)
138160395 [TRBV] -> MAP3K3 (indirect effect)
PIK3R2 group (PIK3R2, PIK3R1, PIK3CB, PIK3CD, PIK3CA, 138165020 [PIK3R1_2_3], 138165383 [PIK3R1_2_3]) -> Phosphatidylinositol-3,4,5-trisphosphate
Phosphatidylinositol-3,4,5-trisphosphate -> AKT3/AKT2/AKT1
AKT3/AKT2/AKT1 -> the complex of IKBKB + IKBKG + CHUK (indirect effect)
DLG1 -> PTEN
PTEN -| Phosphatidylinositol-3,4,5-trisphosphate
CD3D/CD3E/CD3G -> MAP3K3 (indirect effect)
LTBR -> MAP3K14 (indirect effect)
MAP3K14 -> CHUK (phosphorylation)
CHUK -> NFKB2
NFKB2 => IL2; IL2RA; IL15; IL15RA; IL6; CSF2; LTA; BCL2L1; XIAP
CD40 -> MAP3K14 (indirect effect)
TNFRSF13C -> MAP3K14 (indirect effect)
IKBKG -> CHUK
TGFB1/TGFB2/TGFB3 -> TGFBR1/TGFBR2
TGFBR1/TGFBR2 -> SMAD2/SMAD3 (phosphorylation)
ADCY1 group (ADCY1, ADCY2, ADCY3, ADCY4, ADCY5, ADCY7, ADCY8, ADCY9) -> 3',5'-Cyclic AMP
3',5'-Cyclic AMP -> PRKACA/PRKACB
PRKACA/PRKACB -> CREB1 group (CREB1, CREB3L4, CREB3L3, CREB3L2, CREB3, CREB3L1, ATF2, ATF4, CREB5, ATF6B) (phosphorylation)
CREB1 group => CCND1
NFYB => 138150025 [MHC2]/138150046 [MHC2]
ELK4 group (ELK4, CFP, SPI1, ETS1, ETS2) => FOS; EGR1; FOSL1; EGR2
TCF3 => POLB; LCK; BAX
MYC => TERT

## Genes
FDPS (138153641): farnesyl diphosphate synthase [K00787; EC 2.5.1.1, 2.5.1.10]
PIK3CB (138142833): phosphatidylinositol-4,5-bisphosphate 3-kinase catalytic subunit alpha/beta/delta [K00922; EC 2.7.1.153]
PIK3CD (138154225): phosphatidylinositol-4,5-bisphosphate 3-kinase catalytic subunit alpha/beta/delta [K00922; EC 2.7.1.153]
PIK3CA (138174464): phosphatidylinositol-4,5-bisphosphate 3-kinase catalytic subunit alpha/beta/delta [K00922; EC 2.7.1.153]
PTEN (138172156): phosphatidylinositol-3,4,5-trisphosphate 3-phosphatase and dual-specificity protein phosphatase PTEN [K01110; EC 3.1.3.16, 3.1.3.48, 3.1.3.67]
MMP7 (138154951): matrix metalloproteinase-7 (matrilysin, uterine) [K01397; EC 3.4.24.23]
CDK4 (138155249): (RefSeq) cyclin-dependent kinase 4 isoform X1 [K02089; EC 2.7.11.22]
BAX (138173347): apoptosis regulator BAX [K02159]
BUB3 (138169583): cell cycle arrest protein BUB3 [K02180]
CDK2 (138154331): (RefSeq) cyclin-dependent kinase 2 isoform X1 [K02206; EC 2.7.11.22]
CHEK1 (138155438): (RefSeq) serine\/threonine-protein kinase Chk1 isoform X1 [K02216; EC 2.7.11.1]
138162614: LOW QUALITY PROTEIN: serine\/threonine-protein kinase Chk1-like [K02216; EC 2.7.11.1]
POLB (138152081): DNA polymerase beta [K02330; EC 2.7.7.7, 4.2.99.-]
ESPL1 (138171638): separase [K02365; EC 3.4.22.49]
MAD2L1 (138174578): mitotic spindle assembly checkpoint protein MAD2 [K02537]
NFKB1 (138165627): nuclear factor NF-kappa-B p105 subunit [K02580]
PIK3R2 (138143450): phosphoinositide-3-kinase regulatory subunit alpha/beta/delta [K02649]
138165020: phosphoinositide-3-kinase regulatory subunit alpha/beta/delta [K02649]
138165383: phosphoinositide-3-kinase regulatory subunit alpha/beta/delta [K02649]
PIK3R1 (138167502): phosphoinositide-3-kinase regulatory subunit alpha/beta/delta [K02649]
ETS1 (138155200): C-ets-1 [K02678]
TBP (138147852): transcription initiation factor TFIID TATA-box-binding protein [K03120]
TBPL1 (138153214): transcription initiation factor TFIID TATA-box-binding protein [K03120]
TBPL2 (138164176): transcription initiation factor TFIID TATA-box-binding protein [K03120]
TNF (138150294): tumor necrosis factor superfamily, member 2 [K03156]
TNFRSF1A (138175627): tumor necrosis factor receptor superfamily member 1A [K03158]
LTBR (138175622): lymphotoxin beta receptor TNFR superfamily member 3 [K03159]
CD40 (138141841): tumor necrosis factor receptor superfamily member 5 [K03160]
ANAPC1 (138151962): anaphase-promoting complex subunit 1 [K03348]
ANAPC2 (138149558): anaphase-promoting complex subunit 2 [K03349]
CDC27 (138152441): anaphase-promoting complex subunit 3 [K03350]
ANAPC4 (138146843): anaphase-promoting complex subunit 4 [K03351]
ANAPC5 (138156463): anaphase-promoting complex subunit 5 [K03352]
CDC16 (138165742): anaphase-promoting complex subunit 6 [K03353]
ANAPC7 (138156435): anaphase-promoting complex subunit 7 [K03354]
CDC23 (138174112): anaphase-promoting complex subunit 8 [K03355]
ANAPC10 (138175129): anaphase-promoting complex subunit 10 [K03357]
ANAPC11 (138142929): anaphase-promoting complex subunit 11 [K03358]
CDC26 (138147204): anaphase-promoting complex subunit 12 [K03359]
PRKACA (138157385): (RefSeq) cAMP-dependent protein kinase catalytic subunit alpha isoform X1 [K04345; EC 2.7.11.11]
PRKACB (138166178): (RefSeq) cAMP-dependent protein kinase catalytic subunit beta isoform X1 [K04345; EC 2.7.11.11]
PPP3CB (138146394): serine/threonine-protein phosphatase 2B catalytic subunit [K04348; EC 3.1.3.16]
PPP3CC (138152040): serine/threonine-protein phosphatase 2B catalytic subunit [K04348; EC 3.1.3.16]
PPP3CA (138169197): serine/threonine-protein phosphatase 2B catalytic subunit [K04348; EC 3.1.3.16]
MAP2K1 (138169106): (RefSeq) dual specificity mitogen-activated protein kinase kinase 1 isoform X1 [K04368; EC 2.7.12.2]
MAP2K2 (138160244): (RefSeq) dual specificity mitogen-activated protein kinase kinase 2 isoform X1 [K04369; EC 2.7.12.2]
MAPK3 (138142603): (RefSeq) mitogen-activated protein kinase 3 isoform X1 [K04371; EC 2.7.11.24]
MAPK1 (138171419): (RefSeq) mitogen-activated protein kinase 1 [K04371; EC 2.7.11.24]
ATF4 (138173010): cyclic AMP-dependent transcription factor ATF-4 [K04374]
CFP (138177134): ETS domain-containing protein Elk-1 [K04375]
ELK4 (138151168): ETS domain-containing protein Elk-4 [K04376]
MYC (138156088): Myc proto-oncogene protein [K04377]
FOS (138164434): proto-oncogene protein c-fos [K04379]
138171194: interleukin 1 receptor type I [K04386]
IL1R2 (138171144): interleukin 1 receptor type II [K04387]
TGFBR2 (138161713): (RefSeq) TGF-beta receptor type-2 [K04388; EC 2.7.11.30]
MAP3K1 (138167517): (RefSeq) mitogen-activated protein kinase kinase kinase 1 isoform X1 [K04416; EC 2.7.11.25]
MAP3K3 (138152457): (RefSeq) mitogen-activated protein kinase kinase kinase 3 isoform X1 [K04421; EC 2.7.11.25]
MAP2K4 (138152711): (RefSeq) dual specificity mitogen-activated protein kinase kinase 4 isoform X1 [K04430; EC 2.7.12.2]
MAPK8 (138145585): (RefSeq) mitogen-activated protein kinase 8 isoform X1 [K04440; EC 2.7.11.24]
MAPK9 (138153422): (RefSeq) mitogen-activated protein kinase 9 isoform X1 [K04440; EC 2.7.11.24]
MAPK10 (138165197): (RefSeq) mitogen-activated protein kinase 10 isoform X1 [K04440; EC 2.7.11.24]
NFATC1 (138166523): nuclear factor of activated T-cells, cytoplasmic 1 [K04446]
ATF2 (138146516): cyclic AMP-dependent transcription factor ATF-2 [K04450]
TP53 (138173979): tumor protein p53 [K04451]
AKT3 (138143237): (RefSeq) RAC-gamma serine\/threonine-protein kinase [K04456; EC 2.7.11.1]
AKT2 (138154252): (RefSeq) RAC-beta serine\/threonine-protein kinase [K04456; EC 2.7.11.1]
AKT1 (138173755): (RefSeq) RAC-alpha serine\/threonine-protein kinase isoform X1 [K04456; EC 2.7.11.1]
MAP3K14 (138152424): (RefSeq) mitogen-activated protein kinase kinase kinase 14 [K04466; EC 2.7.11.25]
CHUK (138148571): (RefSeq) inhibitor of nuclear factor kappa-B kinase subunit alpha isoform X1 [K04467; EC 2.7.11.10]
NFKB2 (138168347): nuclear factor of kappa light polypeptide gene enhancer in B-cells 2 [K04469]
EP300 (138173026): E1A/CREB-binding protein [K04498; EC 2.3.1.48]
CREBBP (138175958): E1A/CREB-binding protein [K04498; EC 2.3.1.48]
SMAD2 (138174390): mothers against decapentaplegic homolog 2 [K04500]
SMAD4 (138173929): mothers against decapentaplegic homolog 4 [K04501]
FOSL1 (138144874): fos-like antigen 1 [K04502]
CCND1 (138144947): G1/S-specific cyclin-D1 [K04503]
BCL2L1 (138150445): Bcl-2-like 1 (apoptosis regulator Bcl-X) [K04570]
TGFBR1 (138175346): (RefSeq) TGF-beta receptor type-1 isoform X1 [K04674; EC 2.7.11.30]
138160779: cyclin-dependent kinase inhibitor 2B [K04685]
XIAP (138150635): E3 ubiquitin-protein ligase XIAP [K04725; EC 2.3.2.27]
ATM (138155317): (RefSeq) serine-protein kinase ATM [K04728; EC 2.7.11.1]
NFKBIA (138156812): NF-kappa-B inhibitor alpha [K04734]
RELA (138144857): transcription factor p65 [K04735]
IL2RA (138165877): interleukin 2 receptor alpha [K05068]
IL2RB (138156712): interleukin 2 receptor beta [K05069]
IL2RG (138177811): interleukin 2 receptor gamma [K05070]
IL15RA (138165878): interleukin 15 receptor alpha [K05074]
TNFRSF13C (138169814): tumor necrosis factor receptor superfamily member 13C [K05151]
IL6 (138161797): interleukin 6 [K05405]
CSF2 (138163975): granulocyte-macrophage colony-stimulating factor [K05427]
IL2 (138174507): interleukin 2 [K05429]
IL15 (138175106): interleukin 15 [K05433]
LTA (138150293): lymphotoxin alpha (TNF superfamily, member 1) [K05468]
ITGAL (138158598): integrin alpha L [K05718]
TSPO2 (138150337): translocator protein [K05770]
138151561: translocator protein [K05770]
TSPO (138173031): translocator protein [K05770]
LCK (138146308): (RefSeq) tyrosine-protein kinase Lck [K05856; EC 2.7.10.2]
VDAC1 (138164218): voltage-dependent anion channel protein 1 [K05862]
138142064: solute carrier family 25 (mitochondrial adenine nucleotide translocator), member 4/5/6/31 [K05863]
SLC25A6 (138149697): solute carrier family 25 (mitochondrial adenine nucleotide translocator), member 4/5/6/31 [K05863]
138160791: solute carrier family 25 (mitochondrial adenine nucleotide translocator), member 4/5/6/31 [K05863]
SLC25A4 (138167279): solute carrier family 25 (mitochondrial adenine nucleotide translocator), member 4/5/6/31 [K05863]
138167899: solute carrier family 25 (mitochondrial adenine nucleotide translocator), member 4/5/6/31 [K05863]
SLC25A31 (138168978): solute carrier family 25 (mitochondrial adenine nucleotide translocator), member 4/5/6/31 [K05863]
CREB1 (138151693): cyclic AMP-responsive element-binding protein 1 [K05870]
KAT2A (138145974): histone acetyltransferase [K06062; EC 2.3.1.48]
KAT2B (138161675): histone acetyltransferase [K06062; EC 2.3.1.48]
PPP3R1 (138146829): serine/threonine-protein phosphatase 2B regulatory subunit [K06268]
TLN1 (138161952): talin [K06271]
TLN2 (138169167): talin [K06271]
CD3D (138145061): T-cell surface glycoprotein CD3 delta chain [K06450]
CD3E (138145000): T-cell surface glycoprotein CD3 epsilon chain [K06451]
CD3G (138144999): T-cell surface glycoprotein CD3 gamma chain [K06452]
CD4 (138171975): T-cell surface glycoprotein CD4 [K06454]
ITGB2 (138170803): integrin beta 2 [K06464]
ICAM1 (138157489): intercellular adhesion molecule 1 [K06490]
RB1 (138142585): retinoblastoma-associated protein [K06618]
E2F3 (138164580): transcription factor E2F3 [K06620]
CDKN1A (138150135): cyclin-dependent kinase inhibitor 1A [K06625]
CCNE1 (138157104): G1/S-specific cyclin-E1 [K06626]
CCNE2 (138160099): G1/S-specific cyclin-E1 [K06626]
CCNA1 (138143435): cyclin-A [K06627]
CCNA2 (138174571): cyclin-A [K06627]
138165095: securin [K06635]
PTTG1 (138172699): securin [K06635]
BUB1B (138175381): (RefSeq) mitotic checkpoint serine\/threonine-protein kinase BUB1 beta [K06637; EC 2.7.11.1]
ATR (138174378): (RefSeq) serine\/threonine-protein kinase ATR isoform X1 [K06640; EC 2.7.11.1]
CHEK2 (138156450): (RefSeq) serine\/threonine-protein kinase Chk2 isoform X1 [K06641; EC 2.7.11.1]
MAD1L1 (138158686): mitotic spindle assembly checkpoint protein MAD1 [K06679]
NRP1 (138159996): neuropilin 1 [K06724]
138144764: zinc-alpha-2-glycoprotein-like [K06751]
138146098: zinc-alpha-2-glycoprotein-like [K06751]
138150038: patr class I histocompatibility antigen, B-2 alpha chain-like isoform X1 [K06751]
138174635: RLA class I histocompatibility antigen, alpha chain 11/11-like isoform X1 [K06751]
138150025: H-2 class II histocompatibility antigen, E-U alpha chain-like [K06752]
138150046: class II histocompatibility antigen, M beta 1 chain [K06752]
IKBKB (138152084): (RefSeq) inhibitor of nuclear factor kappa-B kinase subunit beta isoform X1 [K07209; EC 2.7.11.10]
IKBKG (138142668): (RefSeq) NF-kappa-B essential modulator isoform X1 [K07210]
SLC2A1 (138146354): MFS transporter, SP family, solute carrier family 2 (facilitated glucose transporter), member 1 [K07299]
NRAS (138162824): GTPase NRas [K07828]
ADCY1 (138166976): adenylate cyclase 1 [K08041; EC 4.6.1.1]
ADCY2 (138152866): adenylate cyclase 2 [K08042; EC 4.6.1.1]
ADCY3 (138149093): adenylate cyclase 3 [K08043; EC 4.6.1.1]
ADCY4 (138168944): adenylate cyclase 4 [K08044; EC 4.6.1.1]
ADCY5 (138143711): adenylate cyclase 5 [K08045; EC 4.6.1.1]
ADCY7 (138157069): adenylate cyclase 7 [K08047; EC 4.6.1.1]
ADCY8 (138156031): adenylate cyclase 8 [K08048; EC 4.6.1.1]
ADCY9 (138175939): adenylate cyclase 9 [K08049; EC 4.6.1.1]
CANX (138153555): calnexin [K08054]
138165951: beta-2-microglobulin [K08055]
B2M (138175482): beta-2-microglobulin [K08055]
138164823: calreticulin-like [K08057]
138165196: calreticulin-like [K08057]
NFYB (138169832): nuclear transcription Y subunit beta [K08065]
TRRAP (138158723): (RefSeq) transformation\/transcription domain-associated protein isoform X1 [K08874]
CREB5 (138161749): cyclic AMP-responsive element-binding protein 5 [K09047]
CREB3L4 (138153782): cyclic AMP-responsive element-binding protein 3 [K09048]
CREB3L3 (138160152): cyclic AMP-responsive element-binding protein 3 [K09048]
CREB3L2 (138160382): cyclic AMP-responsive element-binding protein 3 [K09048]
CREB3 (138162024): cyclic AMP-responsive element-binding protein 3 [K09048]
CREB3L1 (138163876): cyclic AMP-responsive element-binding protein 3 [K09048]
ATF6B (138150008): cyclic AMP-dependent transcription factor ATF-6 beta [K09049]
TCF3 (138147785): transcription factor E2-alpha [K09063]
EGR1 (138174121): early growth response protein 1 [K09203]
138148714: homeobox protein MSX-2-like [K09341]
E2F2 (138154613): transcription factor E2F2 [K09389]
SPI1 (138163902): transcription factor PU.1 [K09438]
CCND2 (138171922): G1/S-specific cyclin-D2 [K10151]
CCND3 (138177232): G1/S-specific cyclin-D3 [K10152]
138160395: T-cell receptor beta chain V region [K10785]
TERT (138152515): telomerase reverse transcriptase [K11126; EC 2.7.7.49]
138164896: tyrosine-protein kinase JAK1-like isoform X1 [K11217; EC 2.7.10.2]
138165128: tyrosine-protein kinase JAK1-like [K11217; EC 2.7.10.2]
JAK3 (138174549): (RefSeq) tyrosine-protein kinase JAK3 [K11218; EC 2.7.10.2]
138145963: signal transducer and activator of transcription 5A [K11223]
138145964: signal transducer and activator of transcription 5B [K11224]
KAT5 (138144859): histone acetyltransferase HTATIP [K11304; EC 2.3.1.48]
DLG1 (138157629): disks large protein 1 [K12076]
ANAPC13 (138177510): anaphase-promoting complex subunit 13 [K12456]
EGR2 (138172189): early growth response protein 2 [K12496]
TGFB1 (138153908): transforming growth factor beta-1 [K13375]
TGFB2 (138144641): transforming growth factor beta-2 [K13376]
TGFB3 (138164261): transforming growth factor beta-3 [K13377]
XPO1 (138146880): exportin-1 [K14290]
VDAC2 (138146422): voltage-dependent anion channel protein 2 [K15040]
138164213: voltage-dependent anion channel protein 2 [K15040]
VDAC3 (138152080): voltage-dependent anion channel protein 3 [K15041]
RANBP3 (138157336): Ran-binding protein 3 [K15304]
VAC14 (138160836): vacuole morphology and inheritance protein 14 [K15305]
138166446: Ran-binding protein 1 [K15306]
RANBP1 (138171391): Ran-binding protein 1 [K15306]
ZFP36 (138154111): tristetraprolin [K15308]
CRTC1 (138145552): CREB-regulated transcription coactivator 1 [K15309]
CRTC2 (138153819): CREB-regulated transcription coactivator 2 [K16333]
CRTC3 (138148581): CREB-regulated transcription coactivator 3 [K16334]
NFATC2 (138149422): nuclear factor of activated T-cells, cytoplasmic 2 [K17332]
NFATC3 (138159386): nuclear factor of activated T-cells, cytoplasmic 3 [K17333]
NFATC4 (138168945): nuclear factor of activated T-cells, cytoplasmic 4 [K17334]
E2F1 (138153570): transcription factor E2F1 [K17454]
CCNB2 (138169056): G2/mitotic-specific cyclin-B2 [K21770]
ETS2 (138151484): C-ets-2 [K21932]
SMAD3 (138169096): mothers against decapentaplegic homolog 3 [K23605]
ANAPC15 (138143451): anaphase-promoting complex subunit 15 [K25228]
ANAPC16 (138148437): anaphase-promoting complex subunit 16 [K25229]
